D-glucarate degradation in Anaerotalea alkaliphila

Class: Carbohydrate acid metabolism. Proteins placed by automatic annotation (unreviewed entries).

Sub-pathway: 2,5-dioxopentanoate from D-glucarate
Step 1 of 2: glucarate dehydratase (EC 4.2.1.40). Genes: gudD (GXN74_13725, A0A7X5HY79)
  D-glucarate = 5-dehydro-4-deoxy-D-glucarate + H2O [RHEA:14573]
